Organism: Stutzerimonas nosocomialis. Proteins placed by automatic annotation (unreviewed entries).

Sub-pathway: FAD from FMN
Step 1 of 1: FAD synthase (EC 2.7.7.2); riboflavin kinase (EC 2.7.1.26). Genes: DN820_15650 (A0A5R9QBS4)
  FMN + ATP + H(+) = FAD + diphosphate [RHEA:17237]
  riboflavin + ATP = FMN + ADP + H(+) [RHEA:14357]

Pathway: FAD biosynthesis (cofactor biosynthesis) in Stutzerimonas nosocomialis.
